Organism: Planosporangium flavigriseum. Proteins placed by automatic annotation (unreviewed entries).

Sub-pathway: sulfite from sulfate
Step 1 of 3: sulfate adenylyltransferase (EC 2.7.7.4). Genes: cysN (Pfl04_06210, A0A8J3LIB1)
  sulfate + ATP + H(+) = adenosine 5'-phosphosulfate + diphosphate [RHEA:18133]
Step 2 of 3: adenylyl-sulfate kinase (EC 2.7.1.25). Genes: sopT (Pfl04_11280, A0A8J3PL12)
  adenosine 5'-phosphosulfate + ATP = 3'-phosphoadenylyl sulfate + ADP + H(+) [RHEA:24152]

Pathway: hydrogen sulfide biosynthesis (sulfur metabolism) in Planosporangium flavigriseum.
